Phosphatidylglycerol biosynthesis in Rhynchosporium graminicola

Class: Phospholipid metabolism. Proteins placed by automatic annotation (unreviewed entries).

Sub-pathway: phosphatidylglycerol from CDP-diacylglycerol
Step 1 of 2: CDP-diacylglycerol--glycerol-3-phosphate 1-phosphatidyltransferase (EC 2.7.8.5). Genes: RCO7_05197 (A0A1E1L5Y1)
  a CDP-1,2-diacyl-sn-glycerol + sn-glycerol 3-phosphate = a 1,2-diacyl-sn-glycero-3-phospho-(1'-sn-glycero-3'-phosphate) + CMP + H(+) [RHEA:12593]
